Ribosome 30S subunit in Candidatus Vesicomyosocius okutanii HA

Genome GCF_000010405.1 (Gammaproteobacteria); 21 of 21 orthologous groups present.

- RpsA, Ribosomal protein S1 (COG0539): COSY_RS02730 (WP_269446100.1, 568 aa)
- RpsB, Ribosomal protein S2 (COG0052): COSY_RS04895 (WP_011930339.1, 261 aa)
- RpsC, Ribosomal protein S3 (COG0092): COSY_RS00860 (WP_011929575.1, 230 aa)
- RpsD, Ribosomal protein S4 or related protein (COG0522): COSY_RS00950 (WP_011929593.1, 208 aa)
- RpsE, Ribosomal protein S5 (COG0098): COSY_RS00915 (WP_011929586.1, 171 aa)
- RpsF, Ribosomal protein S6 (COG0360): COSY_RS03055 (WP_011929992.1, 113 aa)
- RpsG, Ribosomal protein S7 (COG0049): COSY_RS00810 (WP_011929565.1, 155 aa)
- RpsH, Ribosomal protein S8 (COG0096): COSY_RS00900 (WP_011929583.1, 131 aa)
- RpsI, Ribosomal protein S9 (COG0103): COSY_RS04240 (WP_011930216.1, 131 aa)
- RpsJ, Ribosomal protein S10 (COG0051): COSY_RS00825 (WP_011929568.1, 103 aa)
- RpsK, Ribosomal protein S11 (COG0100): COSY_RS00945 (WP_011929592.1, 128 aa)
- RpsL, Ribosomal protein S12 (COG0048): COSY_RS00805 (WP_011929564.1, 124 aa)
- RpsM, Ribosomal protein S13 (COG0099): COSY_RS00940 (WP_011929591.1, 117 aa)
- RpsN, Ribosomal protein S14 (COG0199): COSY_RS00895 (WP_011929582.1, 101 aa)
- RpsO, Ribosomal protein S15P/S13E (COG0184): COSY_RS01380 (WP_011929678.1, 86 aa)
- RpsP, Ribosomal protein S16 (COG0228): COSY_RS04460 (WP_011930259.1, 96 aa)
- RpsQ, Ribosomal protein S17 (COG0186): COSY_RS00875 (WP_011929578.1, 88 aa)
- RpsR, Ribosomal protein S18 (COG0238): COSY_RS03060 (WP_011929993.1, 84 aa)
- RpsS, Ribosomal protein S19 (COG0185): COSY_RS00850 (WP_011929573.1, 89 aa)
- RpsT, Ribosomal protein S20 (COG0268): COSY_RS03480 (WP_011930075.1, 86 aa)
- RpsU, Ribosomal protein S21 (COG0828): COSY_RS00965 (WP_011929596.1, 71 aa)
